Phospholipid biosynthesis in Methanospirillum hungatei JF-1

Genome GCF_000013445.1 (Euryarchaeota); 3 of 8 orthologous groups present.

- CdsA, CDP-diglyceride synthetase (COG0575; EC 2.7.7.41): MHUN_RS05800 (WP_048067819.1, 166 aa)
- Cls, Phosphatidylserine/phosphatidylglycerophosphate/cardiolipin synthase (COG1502; EC 2.7.8.8): MHUN_RS06480 (WP_239441580.1, 504 aa), MHUN_RS12210 (WP_011449309.1, 559 aa)
- PgsA, Phosphatidylglycerophosphate synthase (COG0558; EC 2.7.8.5): MHUN_RS04220 (WP_011447837.1, 210 aa), MHUN_RS13160 (WP_011449481.1, 197 aa)
Not found in this genome: PlsB (COG2937), PlsC (COG0204), Psd (COG0688), PgpA (COG1267), PgpB (COG0671)
